One subsystem of EMBL GEMs Limnoraphis robusta CS 951, a genome-scale metabolic model of Limnoraphis robusta CS 951: 10 reactions and 15 genes.
The model file names no subsystems; reactions are grouped by the subsystem or pathway that their identifiers have in BiGG, VMH, KEGG or MetaCyc, so a group may be only a fragment of its pathway.

- Cys-Gly + H2O → L-Cysteine + Glycine in the cytosol. Alanyl aminopeptidase (cys-gly) (EC 3.4.13.18), encoded by WP_046279478.1 or WP_046281695.1 or WP_072075631.1.
- L-Cysteine → L-Alanine + Sulfur in the cytosol. Cysteine desulfurase, encoded by WP_046279478.1.
- 2-Oxoglutarate + L-Cysteine ⇌ L-Glutamate + Mercaptopyruvate in the cytosol. Cysteine transaminase (EC 2.6.1.3), encoded by WP_046277580.1.
- ATP + GTP + H2O + Sulfate → Adenosine 5'-phosphosulfate + GDP + Phosphate + Diphosphate in the cytosol. Sulfate adenyltransferase (EC 2.7.7.4), encoded by WP_046277069.1.
- Adenosine 5'-phosphosulfate + ATP → ADP + H+ + 3'-Phosphoadenylyl sulfate in the cytosol. Adenylyl-sulfate kinase (EC 2.7.1.25), encoded by WP_046280220.1 or WP_046282232.1.
- 3'-Phosphoadenylyl sulfate + Reduced thioredoxin → 2 H+ + Adenosine 3',5'-bisphosphate + Sulfite + Oxidized thioredoxin in the cytosol. Phosphoadenylyl-sulfate reductase (thioredoxin) (EC 1.8.4.8), encoded by WP_046277245.1 or WP_046278887.1 or WP_046282215.1.
- H2O + Adenosine 3',5'-bisphosphate → AMP + Phosphate in the cytosol. 3',5'-bisphosphate nucleotidase (EC 3.1.3.7), encoded by WP_046276591.1.
- Glutaredoxin (reduced) + 3'-Phosphoadenylyl sulfate → Glutaredoxin (oxidized) + 2 H+ + Adenosine 3',5'-bisphosphate + Sulfite in the cytosol. Phosphoadenylyl-sulfate reductase (glutaredoxin) (EC 1.8.4.8), no gene assigned.
- Acetyl-CoA + L-Serine ⇌ O-Acetyl-L-serine + CoA in the cytosol. Serine O-acetyltransferase (EC 2.3.1.30), encoded by WP_046277446.1 or WP_046278908.1.
- O-Acetyl-L-serine + Hydrogen sulfide → Acetate + L-Cysteine + H+ in the cytosol. Cysteine synthase (EC 2.5.1.65), encoded by WP_046278279.1 or WP_046280716.1.

Subsystem: Cysteine Metabolism